MapMan bin: RNA biosynthesis > RNA polymerase II-dependent transcription > transcription co-activation > TAF module shared with SAGA/TFIId complexes > component TAF6
Species: Solanum lycopersicum
Database: MapMan bin assignment (MapMan store resource 539)
Identifier: 15.3.4.1.2
Parent bin: RNA biosynthesis > RNA polymerase II-dependent transcription > transcription co-activation > TAF module shared with SAGA/TFIId complexes

Genes assigned to this bin (2):
- LOC101253325 (transcription initiation factor TFIID subunit 6)
- LOC101264035 (transcription initiation factor TFIID subunit 6-like)
